Organism: Streptosporangium becharense. Proteins placed by automatic annotation (unreviewed entries).

Member: glucosamine-1-phosphate N-acetyltransferase (EC 2.3.1.157); UDP-N-acetylglucosamine diphosphorylase (EC 2.7.7.23). Genes: glmU (F4562_004104, A0A7W9IHT6)
  alpha-D-glucosamine 1-phosphate + acetyl-CoA = N-acetyl-alpha-D-glucosamine 1-phosphate + CoA + H(+) [RHEA:13725]
  N-acetyl-alpha-D-glucosamine 1-phosphate + UTP + H(+) = UDP-N-acetyl-alpha-D-glucosamine + diphosphate [RHEA:13509]

Pathway: LPS lipid A biosynthesis (bacterial outer membrane biogenesis) in Streptosporangium becharense.
